Organism: Amylolactobacillus amylophilus DSM 20533 = JCM 1125. Proteins placed by automatic annotation (unreviewed entries).

Member: UDP-N-acetylglucosamine diphosphorylase (EC 2.7.7.23); glucosamine-1-phosphate N-acetyltransferase (EC 2.3.1.157). Genes: glmU (FD40_GL001074, A0A0R1YIH1)
  N-acetyl-alpha-D-glucosamine 1-phosphate + UTP + H(+) = UDP-N-acetyl-alpha-D-glucosamine + diphosphate [RHEA:13509]
  alpha-D-glucosamine 1-phosphate + acetyl-CoA = N-acetyl-alpha-D-glucosamine 1-phosphate + CoA + H(+) [RHEA:13725]
Other members. Genes: glmU (LA20533_02705, A0A1L6XBB6)

Pathway: LPS lipid A biosynthesis (bacterial outer membrane biogenesis) in Amylolactobacillus amylophilus DSM 20533 = JCM 1125.
